Vancomycin resistance - Kosakonia calanthes
KEGG pathway kca01502
Organism: Kosakonia calanthes (Prokaryotes > Bacteria > Enterobacteria > Kosakonia)
Derived from the reference map by orthology, which does not show that the pathway is active here.
Only part of this genome's gene assignments is listed here.
Class: Human Diseases > Drug resistance: antimicrobial

[Genes]
* mraY (AAEY27_18275): phospho-N-acetylmuramoyl-pentapeptide-transferase [K01000; EC 2.7.8.13]
* dadX (AAEY27_09865): alanine racemase [K01775; EC 5.1.1.1]
* alr (AAEY27_20585): alanine racemase [K01775; EC 5.1.1.1]
* murF (AAEY27_18280): UDP-N-acetylmuramoyl-tripeptide--D-alanyl-D-alanine ligase [K01929; EC 6.3.2.10]
* murG (AAEY27_18260): UDP-N-acetylglucosamine--N-acetylmuramyl-(pentapeptide) pyrophosphoryl-undecaprenol N-acetylglucosamine transferase [K02563; EC 2.4.1.227]
